L-valine biosynthesis

Organism: Elaeis guineensis
Source: OilpalmCyc enzyme list, placed on PMN pathways by enzyme name (computationally predicted pathway/genome database)

Identifier: VALSYN-PWY
Pathway class: L-valine Biosynthesis
Part of: superpathway of branched chain amino acid biosynthesis; superpathway of isoleucine and valine biosynthesis
Linked pathways: 3-methyl-2-oxobutanoate -> phosphopantothenate biosynthesis I -> L-alanine biosynthesis I -> L-leucine biosynthesis
Evidence in the reference record: experimental

Summary (from the reference record of this pathway):
All three branched-chain amino acids, leucine, isoleucine and valine, are essential amino acids, which human and animals must obtain from their diet. The biosynthesis pathways in plants are largely inferred from microbial pathways. Valine and leucine are both derived from pyruvate. Their biosynthesis shares the same initial steps. On the other hand, isoleucine is derived from threonine. However, the isoleucine biosynthesis pathway is almost parallel to valine biosynthesis, except for its first step which involves a threonine deaminase. These two pathways share four common enzymes, each enzyme has dual substrate specificity. Many steps in the branched-chain amino acid biosynthesis pathways are commercially significant targets for herbicides. They include threonine deaminase, acetolactate synthase, and ketol-acid reductoisomerase. This pathway occurs in plastids.

Reaction steps:
1. H+ + 2 pyruvate => (S)-2-acetolactate + CO2 (EC 2.2.1.6; ACETOLACTSYN-RXN)
   enzyme: acetolactate synthase, encoded by p5.00_sc09449_p0001, p5.00_sc34092_p0001, p5.00_sc00154_p0004, p5.00_sc00073_p0066, p5.00_sc00259_p0001, p5.00_sc00423_p0017
2. (S)-2-acetolactate + NADPH + H+ => (2R)-2,3-dihydroxy-3-methylbutanoate + NADP+ (EC 1.1.1.86; ACETOLACTREDUCTOISOM-RXN)
   enzyme: (2R)-2,3-dihydroxy-3-methylbutanoate:NADP+ oxidoreductase (isomerizing), encoded by p5.00_sc00050_p0032, p5.00_sc00126_p0010, p5.00_sc00018_p0111, p5.00_sc00001_p0282
3. (2R)-2,3-dihydroxy-3-methylbutanoate => 3-methyl-2-oxobutanoate + H2O (EC 4.2.1.9; DIHYDROXYISOVALDEHYDRAT-RXN)
   enzyme: 2,3-dihydroxy-isovalerate dehydratase, encoded by p5.00_sc00017_p0167
4. L-glutamate + 3-methyl-2-oxobutanoate <=> L-valine + 2-oxoglutarate (EC 2.6.1.42; BRANCHED-CHAINAMINOTRANSFERVAL-RXN)
   no enzyme is linked to this step in the database

Genes (11): p5.00_sc09449_p0001, p5.00_sc34092_p0001, p5.00_sc00154_p0004, p5.00_sc00073_p0066, p5.00_sc00259_p0001, p5.00_sc00423_p0017, p5.00_sc00050_p0032, p5.00_sc00126_p0010, p5.00_sc00018_p0111, p5.00_sc00001_p0282, p5.00_sc00017_p0167
